Sphingolipid metabolism in Eutrema salsugineum

Class: Lipid metabolism. Proteins placed by automatic annotation (unreviewed entries).

Member: serine C-palmitoyltransferase (EC 2.3.1.50). Genes: EUTSA_v10004251mg (V4K1X1), EUTSA_v10010322mg (V4L5Q4)
  L-serine + hexadecanoyl-CoA + H(+) = 3-oxosphinganine + CO2 + CoA [RHEA:14761]
Other members. Genes: EUTSA_v10001962mg (V4MCX9)
